glycine biosynthesis

Organism: Daucus carota subsp. Sativus
Source: CarrotCyc enzyme list, placed on PMN pathways by enzyme name (computationally predicted pathway/genome database)

Identifier: GLYSYN2-PWY
Pathway class: Glycine Biosynthesis
Linked pathways: L-threonine -> L-threonine biosynthesis; L-serine -> L-serine biosynthesis I
Evidence in the reference record: computational

Summary (from the reference record of this pathway):
In plants, glycine can be generated from at least three routes. One involves serine hydroxymethyltransferase. Serine hydroxymethyltransferase catalyzes a reversible reaction, the interconversion of serine and glycine. The reaction equilibrium slightly favors glycine production. In leaves, during photorespiration when the high concentration of glycine is produced, the reaction is driven towards serine biosynthesis. In roots and other non-photorespiratory tissues, the enzyme more likely contributes to glycine biosynthesis. The Arabidopsis genome has at least five predicted serine hydroxymethyltransferase genes. Two of them have mitochondrial targeting signals, and the other three don't have any organelle targeting signals and probably cytosolic[PMID 10806255]. However, their molecular functions and in vivo roles remain to be characterized. Another route of glycine biosynthesis is via threonine aldolase, which converts threonine to glycine and acetaldehyde. There are two genes in Arabidopsis encoding functional threonine aldolase. Knock-out mutants of THA1 have a 50-fold buildup of threonine and a 50% decrease of glycine content in seedlings. Knock-out mutants of THA2 is lethal. The THA2 mutant can be rescued by overproduction of threonine deaminase, another route of threonine degradation, indicating that over-accumulation of threonine rather than the decrease of glycine causes the lethal phenotype. It also indicates that glycine production via the threonine aldolase route is not essential in Arabidopsis[PMID 17172352]. Glycine can also be produced from glyoxylate by glyoxylate aminotransferase. There are at least two distinct types of glyoxylate aminotransferase activities in plants. One has primarily serine:glyoxylate aminotransferase activity, the other exhibits primarily glutamate:glyoxylate aminotransferase activity. In Arabidopsis, a single gene, AGT1, encodes the former enzyme, whereas two genes AOAT1 (GGAT1) and AOAT2 (GGAT2) are responsible for the later enzyme activity. Mutations of AGT1 or AOAT1 indicate that both genes are important for photorespiration in the peroxisome[PMID 11309139, 12631323].

Reaction steps:
1. L-glutamate + glyoxylate <=> 2-oxoglutarate + glycine (EC 2.6.1.4; GLYCINE-AMINOTRANSFERASE-RXN)
   enzyme: glycine transaminase, encoded by DCAR_026518, DCAR_007059, DCAR_002094, DCAR_029980, DCAR_024439, DCAR_031149
2. glyoxylate + L-serine <=> glycine + hydroxypyruvate (EC 2.6.1.45; SERINE-GLYOXYLATE-AMINOTRANSFERASE-RXN)
   enzyme: serine-glyoxylate aminotransferase, encoded by DCAR_002094, DCAR_029980
3. L-threonine <=> glycine + acetaldehyde (EC 4.1.2.48, 4.1.2.5; THREONINE-ALDOLASE-RXN)
   enzyme: threonine aldolase, encoded by DCAR_001202
4. L-serine + a tetrahydrofolate <=> glycine + a 5,10-methylenetetrahydrofolate + H2O (EC 2.1.2.1; GLYOHMETRANS-RXN)
   enzyme: 5,10-methylenetetrahydrofolate:glycine hydroxymethyltransferase, encoded by DCAR_030804, DCAR_005484, DCAR_004443, DCAR_000791, DCAR_003457, DCAR_001825, DCAR_012841, DCAR_032299, DCAR_024533, DCAR_025864, DCAR_021692

Genes (18): DCAR_026518, DCAR_007059, DCAR_002094, DCAR_029980, DCAR_024439, DCAR_031149, DCAR_001202, DCAR_030804, DCAR_005484, DCAR_004443, DCAR_000791, DCAR_003457, DCAR_001825, DCAR_012841, DCAR_032299, DCAR_024533, DCAR_025864, DCAR_021692
